16bestgem Chordaria linearis: L-carnitine biosynthesis
Organism: Chordaria linearis
3 reactions and 7 genes.

1. 4-Trimethylammoniobutanal:NAD+ 1-oxidoreductase
   4-trimethylammoniobutanal + NAD+ + H2O => 2 H+ + γ-butyrobetaine + NADH  (cytosol)
   Genes: C_linearis_contig59_12849_1 and C_linearis_contig52_12093_1

2. 4-Trimethylammoniobutanoate,2-oxoglutarate:oxygen oxidoreductase
   γ-butyrobetaine + 2-oxoglutarate + dioxygen => L-carnitine + succinate + CO2  (cytosol)
   Genes: (C_linearis_contig50_11794_1) or (C_linearis_contig37_9363_1) or (C_linearis_contig37_9401_1 and C_linearis_contig37_9363_1) or (C_linearis_contig37_9401_1)

3. N6,N6,N6-Trimethyl-L-lysine,2-oxoglutarate:oxygen oxidoreductase
   N6,N6,N6-trimethyl-L-lysine + 2-oxoglutarate + dioxygen => 3-hydroxy-N6,N6,N6-trimethyl-L-lysine + succinate + CO2  (cytosol)
   Genes: (C_linearis_contig37_9363_1) or (C_linearis_contig25_6502_1) or (C_linearis_contig50_11794_1) or (C_linearis_contig37_9401_1) or (C_linearis_contig23_5913_1)

Genes: C_linearis_contig50_11794_1, C_linearis_contig37_9363_1, C_linearis_contig37_9401_1, C_linearis_contig59_12849_1, C_linearis_contig52_12093_1, C_linearis_contig25_6502_1, C_linearis_contig23_5913_1